Urea degradation in Halovulum dunhuangense

Class: Nitrogen metabolism. Proteins placed by automatic annotation (unreviewed entries).

Sub-pathway: CO(2) and NH(3) from urea (urease route)
Step 1 of 1: urease (EC 3.5.1.5). Genes: ureA (HMH01_10340, A0A849L3B0), ureB (HMH01_10330, A0A849L3P5), ureC (HMH01_10320, A0A849L3Q3)
  urea + 2 H2O + H(+) = hydrogencarbonate + 2 NH4(+) [RHEA:20557]
